Pathway: Arginine and proline metabolism - Lactococcus protaetiae
KEGG pathway lack00330
Organism: Lactococcus protaetiae (Prokaryotes > Bacteria > Bacilli > Lactococcus)
Projected from a reference pathway through KEGG orthologs, so not all of it need apply to this organism.
Class: Metabolism > Amino acid metabolism

Proline biosynthesis, glutamate => proline (module M00015, complete in this genome)
(1) L-Glutamate => L-Glutamyl 5-phosphate. ATP + L-Glutamate <=> ADP + L-Glutamyl 5-phosphate (R00239, EC 2.7.2.11). Catalysed by glutamate 5-kinase: proB (FLP15_11045).
(2) L-Glutamyl 5-phosphate => L-Glutamate 5-semialdehyde. L-Glutamate 5-semialdehyde + Orthophosphate + NADP+ <=> L-Glutamyl 5-phosphate + NADPH + H+ (R03313, EC 1.2.1.41). Catalysed by glutamate-5-semialdehyde dehydrogenase: FLP15_11040.
(3) L-Glutamate 5-semialdehyde <=> (S)-1-Pyrroline-5-carboxylate. L-Glutamate 5-semialdehyde <=> (S)-1-Pyrroline-5-carboxylate + H2O (R03314). Non-enzymatic.
(4) (S)-1-Pyrroline-5-carboxylate <=> L-Proline. L-Proline + NADP+ <=> (S)-1-Pyrroline-5-carboxylate + NADPH + H+ (R01251, EC 1.5.1.2). Catalysed by pyrroline-5-carboxylate reductase: FLP15_12605.

Further reactions
- (S)-1-Pyrroline-5-carboxylate <=> L-Proline. L-Proline + NAD+ <=> (S)-1-Pyrroline-5-carboxylate + NADH + H+ (R01248, EC 1.5.1.2). Catalysed by pyrroline-5-carboxylate reductase: FLP15_12605.
- 4-Guanidinobutanamide => 4-Guanidinobutanoate. 4-Guanidinobutanamide + H2O <=> 4-Guanidinobutanoate + Ammonia (R03180, EC 3.5.1.4). Catalysed by amidase: FLP15_03580.
- Agmatine => N-Carbamoylputrescine. Agmatine + H2O <=> N-Carbamoylputrescine + Ammonia (R01416, EC 3.5.3.12). Catalysed by agmatine deiminase: aguA (FLP15_02770).
- Putrescine => N-Acetylputrescine. Acetyl-CoA + Putrescine <=> CoA + N-Acetylputrescine (R01154, EC 2.3.1.57). Catalysed by diamine N-acetyltransferase: FLP15_08090.
- L-1-Pyrroline-3-hydroxy-5-carboxylate => Hydroxyproline. Hydroxyproline + NAD+ <=> L-1-Pyrroline-3-hydroxy-5-carboxylate + NADH + H+ (R03291, EC 1.5.1.2). Catalysed by pyrroline-5-carboxylate reductase: FLP15_12605.
- L-1-Pyrroline-3-hydroxy-5-carboxylate => Hydroxyproline. Hydroxyproline + NADP+ <=> L-1-Pyrroline-3-hydroxy-5-carboxylate + NADPH + H+ (R03293, EC 1.5.1.2). Catalysed by pyrroline-5-carboxylate reductase: FLP15_12605.

Modules complete in this genome
- Proline biosynthesis, glutamate => proline (M00015)
